A KEGG organism pathway
Organism: Paracoccus aminovorans (Prokaryotes > Bacteria > Alphaproteobacteria > Paracoccus)
Genes are placed on KEGG's reference pathway by orthology. The organism may not use every step.

## Reaction sequence 1 (genes listed for only part of it)
1) L-Tyrosine <=> 3-(4-Hydroxyphenyl)pyruvate. L-Tyrosine + 2-Oxoglutarate <=> 3-(4-Hydroxyphenyl)pyruvate + L-Glutamate (R00734, EC 2.6.1.1, 2.6.1.9). Catalysed by aspartate aminotransferase: JCM7685_1953; aspartate aminotransferase: tyrB (JCM7685_0506); histidinol-phosphate aminotransferase: JCM7685_0531, hisC (JCM7685_1775).
2) 3-(4-Hydroxyphenyl)pyruvate => Homogentisate. Reaction R02521. No gene is listed for this step.
3) Homogentisate => 4-Maleylacetoacetate. Homogentisate + Oxygen <=> 4-Maleylacetoacetate (R02519, EC 1.13.11.5). Catalysed by homogentisate 1,2-dioxygenase: hmgA (JCM7685_2393).
4) 4-Maleylacetoacetate <=> 4-Fumarylacetoacetate (R03181, EC 5.2.1.2). Catalysed by maleylacetoacetate isomerase: maiA (JCM7685_2391).
5) 4-Fumarylacetoacetate => Acetoacetate + Fumarate. Acetoacetate + Fumarate <=> 4-Fumarylacetoacetate + H2O (R01364, EC 3.7.1.2). Catalysed by fumarylacetoacetase: JCM7685_2392.

## Further reactions
- 3-Fumarylpyruvate => Pyruvate + Fumarate. 3-Fumarylpyruvate + H2O <=> Fumarate + Pyruvate (R01085, EC 3.7.1.20). Catalysed by fumarylpyruvate hydrolase: faaH (JCM7685_2963).
- 2-Hydroxyhepta-2,4-dienedioate => 2,4-Dihydroxyhept-2-enedioate. 2-Hydroxyhepta-2,4-dienedioate + H2O <=> 2,4-Dihydroxyhept-2-enedioate (R06897, EC 4.2.1.-). Catalysed by 2-oxo-hept-3-ene-1,7-dioate hydratase: hpcG (JCM7685_1655).
- 2,4-Dihydroxyhept-2-enedioate => Succinate semialdehyde. Succinate semialdehyde + Pyruvate <=> 2,4-Dihydroxyhept-2-enedioate (R01647, EC 4.1.2.52). Catalysed by 4-hydroxy-2-oxoheptanedioate aldolase: hpcH (JCM7685_1656).
- Succinate semialdehyde => Succinate. Succinate semialdehyde + NAD+ + H2O <=> Succinate + NADH + H+ (R00713, EC 1.2.1.16). Catalysed by succinate-semialdehyde dehydrogenase / glutarate-semialdehyde dehydrogenase: gabD (JCM7685_0496).
- Succinate semialdehyde => Succinate. Succinate semialdehyde + NADP+ + H2O <=> Succinate + NADPH + H+ (R00714, EC 1.2.1.16, 1.2.1.79). Catalysed by succinate-semialdehyde dehydrogenase / glutarate-semialdehyde dehydrogenase: gabD.
- 2-Oxohept-3-enedioate => 2,4-Dihydroxyhept-2-enedioate. 2-Oxohept-3-enedioate + H2O <=> 2,4-Dihydroxyhept-2-enedioate (R04132, EC 4.2.1.-). Catalysed by 2-oxo-hept-3-ene-1,7-dioate hydratase: hpcG.
- 3,4-Dihydroxyphenylethyleneglycol <=> 3,4-Dihydroxymandelaldehyde. 3,4-Dihydroxyphenylethyleneglycol + NAD+ <=> 3,4-Dihydroxymandelaldehyde + NADH + H+ (R04880, EC 1.1.1.1). Catalysed by S-(hydroxymethyl)glutathione dehydrogenase / alcohol dehydrogenase: JCM7685_0201; alcohol dehydrogenase, propanol-preferring: adhA (pAMV3p0282).

The pathway described above: Tyrosine metabolism - Paracoccus aminovorans
KEGG pathway pamn00350
Class: Metabolism > Amino acid metabolism
